Longevity regulating pathway - multiple species - Budorcas taxicolor (takin)
KEGG pathway btax04213
Organism: Budorcas taxicolor (takin) (Eukaryotes > Animals > Mammals > Artiodactyla)
Genes are placed on KEGG's reference pathway by orthology. The organism may not use every step.
Class: Organismal Systems > Aging

Aging is a complex process of accumulation of molecular, cellular, and organ damage, leading to loss of function and increased vulnerability to disease and death. Despite the complexity of aging, recent work has shown that dietary restriction (DR) and genetic down-regulation of nutrient-sensing pathways, namely IIS (insulin/insulin-like growth factor signalling) and TOR (target-of- rapamycin) can substantially increase healthy life span of laboratory model organisms. These nutrient signaling pathways are conserved in various organisms. In worms, flies, and mammals, DR reduces signalling through IIS/TOR pathways, deactivating the PI3K/Akt/TOR intracellular signalling cascade and consequently activating the antiaging FOXO family transcription factor(s). In yeast, the effects of DR on life- span extension are associated with reduced activities of the TOR/Sch9 and Ras/PKA pathways and require the serine-threonine kinase Rim15 and transcription factors Gis1 and Msn2/4. These transcription factors (FOXO, DAF-16, Gis1, and Msn2/4) transactivate genes involved in resistance to oxidative stress, energy metabolism, DNA damage repair, glucose metabolism, autophagy and protection of proteins by chaperones.

[Interactions and regulation (reference wiring, genes placed by orthology)]
* INS activates INSR.
* INSR activates IRS1 group (IRS1, IRS2, IRS4, 128043668 [IRS3]).
* IRS1 group activates PIK3CB group (PIK3CB, PIK3CD, PIK3CA, PIK3R3, PIK3R2, PIK3R1).
* PIK3CB group activates Phosphatidylinositol-3,4,5-trisphosphate.
* Phosphatidylinositol-3,4,5-trisphosphate activates AKT3/AKT2/AKT1.
* AKT3/AKT2/AKT1 activates ADCY1 group (ADCY1, ADCY2, ADCY3, ADCY4, ADCY5, ADCY6, ADCY7, ADCY8, ADCY9).
* AKT3/AKT2/AKT1 inhibits FOXO1/FOXO3 by phosphorylation.
* AKT3/AKT2/AKT1 activates MTOR/RPTOR/AKT1S1 by phosphorylation.
* AKT3/AKT2/AKT1 indirectly activates PRKAA2 group (PRKAA2, PRKAA1, PRKAB2, PRKAB1, PRKAG3, PRKAG2, PRKAG1).
* ADCY1 group activates 3',5'-Cyclic AMP.
* 3',5'-Cyclic AMP activates PRKACB/PRKACA.
* PRKACB/PRKACA inhibits FOXO1/FOXO3 by phosphorylation.
* FOXO1/FOXO3 induces expression of SOD2, CAT/128071367 [katE] and ATG5.
* PRKAA2 group inhibits MTOR/RPTOR/AKT1S1.
* MTOR/RPTOR/AKT1S1 activates RPS6KB1/RPS6KB2 by phosphorylation.
* IGF1 activates IGF1R.
* IGF1R activates HRAS/KRAS/NRAS.
* HRAS/KRAS/NRAS activates PIK3CB group.
* INS/IGF1 activates IGF1R.
* IGF1R activates IRS1 and PIK3CB group.
* IRS1 activates PIK3CB group.
* AKT3/AKT2/AKT1 inhibits FOXO3 by phosphorylation.
* AKT3/AKT2/AKT1 activates MTOR/RPTOR by phosphorylation.
* FOXO3 induces expression of SOD2/SOD1 and HSPA6 group (HSPA6, HSPA8, CRYAB, 128055080 [HSPA1_6_8], 128055295 [HSPA1_6_8]).
* MTOR/RPTOR activates RPS6KB1/RPS6KB2 by phosphorylation.
* MTOR/RPTOR inhibits EIF4EBP2.
* EIF4EBP2 induces expression of SOD2/SOD1 and HSPA6 group.
* SIRT1 activates FOXO1/FOXO3.
* PRKAA2 group inhibits MTOR/RPTOR.
* HDAC2/HDAC1 indirectly inhibits SIRT1.
* INSR activates IRS1 and PIK3CB/PIK3CD/PIK3CA.
* IRS1 activates PIK3CB/PIK3CD/PIK3CA.
* PIK3CB/PIK3CD/PIK3CA activates Phosphatidylinositol-3,4,5-trisphosphate.
* RPS6KB1/RPS6KB2 inhibits FOXA2.
* FOXA2 induces expression of SOD2 and CAT/128071367 [katE].
* FOXO3 induces expression of SOD2 and CAT/128071367 [katE].
* SIRT1 activates FOXO3.

[Genes]
* PIK3CB (128045803): phosphatidylinositol 4,5-bisphosphate 3-kinase catalytic subunit beta isoform [K00922; EC 2.7.1.153]
* PIK3CD (128061813): phosphatidylinositol 4,5-bisphosphate 3-kinase catalytic subunit delta isoform isoform X1 [K00922; EC 2.7.1.153]
* PIK3CA (128068699): phosphatidylinositol 4,5-bisphosphate 3-kinase catalytic subunit alpha isoform [K00922; EC 2.7.1.153]
* PIK3R3 (128044474): phosphatidylinositol 3-kinase regulatory subunit gamma [K02649]
* PIK3R2 (128050540): phosphatidylinositol 3-kinase regulatory subunit beta [K02649]
* PIK3R1 (128066235): phosphatidylinositol 3-kinase regulatory subunit alpha [K02649]
* HRAS (128068689): GTPase HRas isoform X1 [K02833]
* HSPA6 (128044370): heat shock 70 kDa protein 6 [K03283]
* 128055080: heat shock 70 kDa protein 1A [K03283]
* 128055295: heat shock 70 kDa protein 1-like [K03283]
* HSPA8 (128061031): heat shock cognate 71 kDa protein isoform X1 [K03283]
* CLPB (128060247): ATP-dependent Clp protease ATP-binding subunit ClpB [K03695]
* CAT (128060087): catalase [K03781; EC 1.11.1.6]
* 128071367: catalase [K03781; EC 1.11.1.6]
* PRKACB (128044465): cAMP-dependent protein kinase catalytic subunit beta [K04345; EC 2.7.11.11]
* PRKACA (128050339): cAMP-dependent protein kinase catalytic subunit alpha [K04345; EC 2.7.11.11]
* AKT3 (128061491): RAC-gamma serine/threonine-protein kinase [K04456; EC 2.7.11.1]
* AKT2 (128063870): RAC-beta serine/threonine-protein kinase [K04456; EC 2.7.11.1]
* AKT1 (128067048): RAC-alpha serine/threonine-protein kinase [K04456; EC 2.7.11.1]
* INS (128069208): insulin [K04526]
* INSR (128050313): insulin receptor isoform X1 [K04527; EC 2.7.10.1]
* SOD2 (128053251): superoxide dismutase [Mn], mitochondrial [K04564; EC 1.15.1.1]
* SOD1 (128045681): superoxide dismutase [Cu-Zn] [K04565; EC 1.15.1.1]
* RPS6KB1 (128064578): ribosomal protein S6 kinase beta-1 [K04688; EC 2.7.11.1]
* RPS6KB2 (128068526): ribosomal protein S6 kinase beta-2 isoform X1 [K04688; EC 2.7.11.1]
* IGF1R (128066571): insulin-like growth factor 1 receptor [K05087; EC 2.7.10.1]
* IGF1 (128048032): insulin-like growth factor I [K05459]
* HDAC2 (128053221): histone deacetylase 2 [K06067; EC 3.5.1.98]
* HDAC1 (128066557): histone deacetylase 1 [K06067; EC 3.5.1.98]
* IRS2 (128057660): LOW QUALITY PROTEIN: insulin receptor substrate 2 [K07187]
* PRKAA2 (128044580): 5'-AMP-activated protein kinase catalytic subunit alpha-2 [K07198; EC 2.7.11.31]
* PRKAA1 (128065926): 5'-AMP-activated protein kinase catalytic subunit alpha-1 isoform X1 [K07198; EC 2.7.11.31]
* PRKAB2 (128045108): 5'-AMP-activated protein kinase subunit beta-2 [K07199]
* PRKAB1 (128062051): 5'-AMP-activated protein kinase subunit beta-1 [K07199]
* PRKAG3 (128043818): 5'-AMP-activated protein kinase subunit gamma-3 isoform X1 [K07200]
* PRKAG2 (128046252): 5'-AMP-activated protein kinase subunit gamma-2 [K07200]
* PRKAG1 (128048815): 5'-AMP-activated protein kinase subunit gamma-1 isoform X1 [K07200]
* FOXO1 (128057478): forkhead box protein O1 [K07201]
* MTOR (128061687): serine/threonine-protein kinase mTOR [K07203; EC 2.7.11.1]
* RPTOR (128064589): regulatory-associated protein of mTOR isoform X1 [K07204]
* KRAS (128047937): GTPase KRas [K07827]
* NRAS (128044537): GTPase NRas [K07828]
* FOXA2 (128058712): hepatocyte nuclear factor 3-beta [K08035]
* ADCY1 (128046764): adenylate cyclase type 1 [K08041; EC 4.6.1.1]
* ADCY2 (128066123): adenylate cyclase type 2 [K08042; EC 4.6.1.1]
* ADCY3 (128056879): adenylate cyclase type 3 [K08043; EC 4.6.1.1]
* ADCY4 (128053854): adenylate cyclase type 4 isoform X1 [K08044; EC 4.6.1.1]
* ADCY5 (128067499): adenylate cyclase type 5 [K08045; EC 4.6.1.1]
* ADCY6 (128047362): adenylate cyclase type 6 isoform X1 [K08046; EC 4.6.1.1]
* ADCY7 (128063240): adenylate cyclase type 7 [K08047; EC 4.6.1.1]
* ADCY8 (128059256): adenylate cyclase type 8 [K08048; EC 4.6.1.1]
* ADCY9 (128043555): adenylate cyclase type 9 [K08049; EC 4.6.1.1]
* ATG5 (128053511): autophagy protein 5 [K08339]
* FOXO3 (128053483): forkhead box protein O3 [K09408]
* CRYAB (128061001): alpha-crystallin B chain [K09542]
* SIRT1 (128048381): NAD-dependent protein deacetylase sirtuin-1 [K11411; EC 2.3.1.286]
* IRS1 (128069000): insulin receptor substrate 1 [K16172]
* AKT1S1 (128063236): proline-rich AKT1 substrate 1 isoform X1 [K16184]
* 128043668: insulin receptor substrate 3 [K17445]
* IRS4 (128070573): insulin receptor substrate 4 [K17446]
* EIF4EBP2 (128048262): eukaryotic translation initiation factor 4E-binding protein 2 [K18644]
